D-ribose degradation in Emergencia timonensis

Class: Carbohydrate metabolism. Proteins placed by automatic annotation (unreviewed entries).

Sub-pathway: D-ribose 5-phosphate from beta-D-ribopyranose
Step 2 of 2: ribokinase (EC 2.7.1.15). Genes: rbsK (DW099_02290, A0A415E6M8)
  D-ribose + ATP = D-ribose 5-phosphate + ADP + H(+) [RHEA:13697]
